Seita.8G135700 targets
Setaria italica, PlantRegMap

Method: promoter scan with the factor's binding motif, no further support

Genes with the motif in their promoter (186):
Seita.5G153700, Seita.2G208900, Seita.1G073400, Seita.9G077200, Seita.6G173600, Seita.6G233500, Seita.8G057900, Seita.7G330700, Seita.9G101600, Seita.4G238200, Seita.3G152600, Seita.2G384800, Seita.2G051500, Seita.3G368300, Seita.4G027900, Seita.4G210000, Seita.1G345100, Seita.6G107300, Seita.2G437600, Seita.3G222700, Seita.3G056400, Seita.5G160600, Seita.9G408900, Seita.6G079000, Seita.2G005300,
Seita.8G148600, Seita.1G325700, Seita.8G205300, Seita.2G102500, Seita.6G156700, Seita.6G174800, Seita.3G123400, Seita.2G047200, Seita.4G007100, Seita.5G196800, Seita.8G064400, Seita.7G150500, Seita.3G124300, Seita.9G236700, Seita.9G470900, Seita.7G130200, Seita.9G035500, Seita.5G092700, Seita.5G348600, Seita.2G211200, Seita.4G228700, Seita.9G392300, Seita.7G116800, Seita.4G204100, Seita.5G257500,
Seita.9G239000, Seita.4G057900, Seita.3G159600, Seita.9G302900, Seita.3G275700, Seita.6G112900, Seita.9G530000, Seita.5G128800, Seita.1G132200, Seita.6G150800, Seita.6G193400, Seita.2G276000, Seita.5G060100, Seita.8G201900, Seita.9G388500, Seita.2G275700, Seita.4G276800, Seita.1G133100, Seita.2G007700, Seita.1G246000, Seita.6G044000, Seita.2G159100, Seita.4G108400, Seita.9G226000, Seita.3G149600,
Seita.2G008100, Seita.6G027000, Seita.8G222000, Seita.3G037200, Seita.9G551600, Seita.3G354300, Seita.7G035700, Seita.2G345700, Seita.7G036500, Seita.9G382900, Seita.5G199400, Seita.3G368000, Seita.8G211100, Seita.6G091600, Seita.8G038000, Seita.1G356600, Seita.1G290600, Seita.1G272100, Seita.9G196400, Seita.9G149300, Seita.4G091400, Seita.5G259500, Seita.9G485800, Seita.3G336000, Seita.8G134600,
Seita.9G205700, Seita.8G064600, Seita.3G229200, Seita.9G254200, Seita.2G250000, Seita.8G236000, Seita.7G098800, Seita.3G334700, Seita.8G015000, Seita.9G340000, Seita.2G008700, Seita.7G024600, Seita.2G068800, Seita.8G147900, Seita.5G196700, Seita.9G573000, Seita.2G152300, Seita.1G073500, Seita.9G380900, Seita.4G032500, Seita.6G190900, Seita.6G156600, Seita.3G203100, Seita.8G020400, Seita.4G118900,
Seita.5G252500, Seita.4G261500, Seita.2G365200, Seita.2G423500, Seita.5G156400, Seita.7G073700, Seita.5G078800, Seita.4G057800, Seita.8G032600, Seita.7G245000, Seita.4G023100, Seita.8G039000, Seita.4G007200, Seita.2G296400, Seita.7G261100, Seita.7G068500, Seita.6G175300, Seita.7G067300, Seita.5G036200, Seita.3G233500, Seita.9G208200, Seita.7G257900, Seita.9G471400, Seita.9G372000, Seita.5G353400,
Seita.2G051600, Seita.6G189400, Seita.9G194400, Seita.2G178000, Seita.7G060700, Seita.6G249600, Seita.9G513700, Seita.9G322300, Seita.5G372200, Seita.4G091200, Seita.7G330800, Seita.5G238300, Seita.7G067200, Seita.6G021500, Seita.2G252600, Seita.3G211900, Seita.9G492000, Seita.J005300, Seita.3G180200, Seita.5G389700, Seita.3G367000, Seita.8G025300, Seita.1G160100, Seita.8G135300, Seita.4G001500,
Seita.9G087900, Seita.7G074900, Seita.3G089000, Seita.8G172900, Seita.9G188200, Seita.7G107700, Seita.2G165700, Seita.1G094400, Seita.1G169900, Seita.1G107500, Seita.1G026300
